# A6KH05
Organism: Rattus norvegicus (translated from human by orthology)
Evidence: text mining, prediction, high-throughput screens or automatic expansion of pathway diagrams; not curated as such by hand
Identifier: A6KH05

Text-mined or predicted regulation:
Transcription factors without a cited paper, each regulates transcription of A6KH05: Egr1, Hnf4a [PAZAR, DoRothEA confidence D]